Asparagine biosynthesis in Geoglobus acetivorans SBH6

Genome GCA_000789255.1 (Euryarchaeota); 1 of 2 orthologous groups present.

- AsnB, Asparagine synthetase B (glutamine-hydrolyzing) (COG0367; EC 6.3.5.4): GACE_0753 (AIY89802.1, 388 aa)
  L-aspartate + L-glutamine + ATP + H2O = L-asparagine + L-glutamate + AMP + diphosphate + H(+)
Not found in this genome: AsnA (COG2502)
